# Phenylalanine, tyrosine and tryptophan biosynthesis - Paraburkholderia acidisoli
KEGG pathway pacs00400
Organism: Paraburkholderia acidisoli (Prokaryotes > Bacteria > Betaproteobacteria > Paraburkholderia)
Genes are placed on KEGG's reference pathway by orthology. The organism may not use every step.
Class: Metabolism > Amino acid metabolism

[Shikimate pathway, phosphoenolpyruvate + erythrose-4P => chorismate (module M00022, complete in this genome)]
(1) Phosphoenolpyruvate + D-Erythrose 4-phosphate => 2-Dehydro-3-deoxy-D-arabino-heptonate 7-phosphate. Phosphoenolpyruvate + D-Erythrose 4-phosphate + H2O <=> 2-Dehydro-3-deoxy-D-arabino-heptonate 7-phosphate + Orthophosphate (R01826, EC 2.5.1.54). Catalysed by 3-deoxy-7-phosphoheptulonate synthase: aroG (FAZ98_02345), FAZ98_16765.
(2) 2-Dehydro-3-deoxy-D-arabino-heptonate 7-phosphate => 3-Dehydroquinate. 2-Dehydro-3-deoxy-D-arabino-heptonate 7-phosphate <=> 3-Dehydroquinate + Orthophosphate (R03083, EC 4.2.3.4). Catalysed by 3-dehydroquinate synthase: aroB (FAZ98_12710).
(3) 3-Dehydroquinate <=> 3-Dehydroshikimate. 3-Dehydroquinate <=> 3-Dehydroshikimate + H2O (R03084, EC 4.2.1.10). Catalysed by 3-dehydroquinate dehydratase II: aroQ (FAZ98_11790), FAZ98_22960, FAZ98_28500, aroQ (FAZ98_32380).
(4) 3-Dehydroshikimate <=> Shikimate. Shikimate + NADP+ <=> 3-Dehydroshikimate + NADPH + H+ (R02413, EC 1.1.1.25). Catalysed by shikimate dehydrogenase: aroE (FAZ98_11760), aroE (FAZ98_25800).
(5) Shikimate => Shikimate 3-phosphate. ATP + Shikimate <=> ADP + Shikimate 3-phosphate (R02412, EC 2.7.1.71). Catalysed by shikimate kinase: aroK (FAZ98_12715).
(6) Shikimate 3-phosphate <=> 5-O-(1-Carboxyvinyl)-3-phosphoshikimate. Phosphoenolpyruvate + Shikimate 3-phosphate <=> Orthophosphate + 5-O-(1-Carboxyvinyl)-3-phosphoshikimate (R03460, EC 2.5.1.19). Catalysed by 3-phosphoshikimate 1-carboxyvinyltransferase: aroA (FAZ98_09805).
(7) 5-O-(1-Carboxyvinyl)-3-phosphoshikimate => Chorismate. 5-O-(1-Carboxyvinyl)-3-phosphoshikimate <=> Chorismate + Orthophosphate (R01714, EC 4.2.3.5). Catalysed by chorismate synthase: aroC (FAZ98_05035).

[Tryptophan biosynthesis, chorismate => tryptophan (module M00023, complete in this genome)]
(1) Chorismate => Anthranilate. Chorismate + Ammonia <=> Anthranilate + Pyruvate + H2O (R00985, EC 4.1.3.27). Catalysed by anthranilate synthase component I: FAZ98_12270; anthranilate synthase component II: FAZ98_12275. Alternatively: Chorismate + L-Glutamine <=> Anthranilate + Pyruvate + L-Glutamate (R00986, EC 4.1.3.27). Catalysed by anthranilate synthase component I: FAZ98_12270; anthranilate synthase component II: FAZ98_12275.
(2) Anthranilate <=> N-(5-Phospho-D-ribosyl)anthranilate. N-(5-Phospho-D-ribosyl)anthranilate + Diphosphate <=> Anthranilate + 5-Phospho-alpha-D-ribose 1-diphosphate (R01073, EC 2.4.2.18). Catalysed by anthranilate phosphoribosyltransferase: trpD (FAZ98_12280).
(3) N-(5-Phospho-D-ribosyl)anthranilate <=> 1-(2-Carboxyphenylamino)-1-deoxy-D-ribulose 5-phosphate (R03509, EC 5.3.1.24). Catalysed by phosphoribosylanthranilate isomerase: FAZ98_18055.
(4) 1-(2-Carboxyphenylamino)-1-deoxy-D-ribulose 5-phosphate <=> Indoleglycerol phosphate. 1-(2-Carboxyphenylamino)-1-deoxy-D-ribulose 5-phosphate <=> Indoleglycerol phosphate + CO2 + H2O (R03508, EC 4.1.1.48). Catalysed by indole-3-glycerol phosphate synthase: trpC (FAZ98_12285).
(5) Indoleglycerol phosphate <=> L-Tryptophan. L-Serine + Indoleglycerol phosphate <=> L-Tryptophan + D-Glyceraldehyde 3-phosphate + H2O (R02722, EC 4.2.1.20). Catalysed by tryptophan synthase alpha chain: FAZ98_18040; tryptophan synthase beta chain: trpB (FAZ98_18050).

[Phenylalanine biosynthesis, chorismate => phenylpyruvate => phenylalanine (module M00024, complete in this genome)]
(1) Chorismate <=> Prephenate (R01715, EC 5.4.99.5). Catalysed by chorismate mutase: FAZ98_09990; chorismate mutase / prephenate dehydratase: pheA (FAZ98_09820).
(2) Prephenate => Phenylpyruvate. Prephenate <=> Phenylpyruvate + H2O + CO2 (R01373, EC 4.2.1.51, 4.2.1.91). Catalysed by cyclohexadienyl dehydratase: FAZ98_13915; chorismate mutase / prephenate dehydratase: pheA.
(3) Phenylpyruvate <=> L-Phenylalanine. L-Phenylalanine + 2-Oxoglutarate <=> Phenylpyruvate + L-Glutamate (R00694, EC 2.6.1.1, 2.6.1.57, 2.6.1.9). Catalysed by aspartate aminotransferase: FAZ98_29570; histidinol-phosphate aminotransferase: FAZ98_01395, FAZ98_09815, FAZ98_12565; aromatic-amino-acid transaminase: FAZ98_06340, FAZ98_08895.

[Tyrosine biosynthesis, chorismate => HPP => tyrosine (module M00025, complete in this genome)]
(1) Chorismate <=> Prephenate. Reaction R01715 (FAZ98_09990, pheA), as in step 1 of module M00024.
(2) Prephenate <=> 3-(4-Hydroxyphenyl)pyruvate. Prephenate + NAD+ <=> 3-(4-Hydroxyphenyl)pyruvate + CO2 + NADH + H+ (R01728, EC 1.3.1.12). Catalysed by prephenate dehydrogenase: FAZ98_09810.
(3) 3-(4-Hydroxyphenyl)pyruvate <=> L-Tyrosine. L-Tyrosine + 2-Oxoglutarate <=> 3-(4-Hydroxyphenyl)pyruvate + L-Glutamate (R00734, EC 2.6.1.1, 2.6.1.57, 2.6.1.9). Catalysed by aspartate aminotransferase: FAZ98_29570; histidinol-phosphate aminotransferase: FAZ98_01395, FAZ98_09815, FAZ98_12565; aromatic-amino-acid transaminase: FAZ98_06340, FAZ98_08895.

[Further reactions]
Prephenate => L-Arogenate. Oxaloacetate + L-Arogenate <=> L-Aspartate + Prephenate (R01731, EC 2.6.1.57). Catalysed by aromatic-amino-acid transaminase: FAZ98_06340, FAZ98_08895.
L-Arogenate => L-Phenylalanine. L-Arogenate <=> L-Phenylalanine + H2O + CO2 (R00691, EC 4.2.1.51, 4.2.1.91). Catalysed by cyclohexadienyl dehydratase: FAZ98_13915; chorismate mutase / prephenate dehydratase: pheA.
3-Dehydroshikimate => 3,4-Dihydroxybenzoate. 3-Dehydroshikimate <=> 3,4-Dihydroxybenzoate + H2O (R01627, EC 4.2.1.118). Catalysed by 3-dehydroshikimate dehydratase: FAZ98_32375.
Shikimate <=> 3-Dehydroshikimate. Shikimate + PQQ <=> 3-Dehydroshikimate + PQQH2 (R02415, EC 1.1.5.8). Catalysed by quinate dehydrogenase (quinone): FAZ98_17630.
Shikimate <=> 3-Dehydroshikimate. Shikimate + NAD+ <=> 3-Dehydroshikimate + NADH + H+ (R06847, EC 1.1.1.24). Catalysed by quinate/shikimate dehydrogenase (NAD+): FAZ98_32385.
Indoleglycerol phosphate <=> Indole. Indoleglycerol phosphate <=> Indole + D-Glyceraldehyde 3-phosphate (R02340, EC 4.2.1.20). Catalysed by tryptophan synthase alpha chain: FAZ98_18040; tryptophan synthase beta chain: trpB.
Indole => L-Tryptophan. L-Serine + Indole <=> L-Tryptophan + H2O (R00674, EC 4.2.1.20). Catalysed by tryptophan synthase alpha chain: FAZ98_18040; tryptophan synthase beta chain: trpB.
L-Phenylalanine => L-Tyrosine. Tetrahydrobiopterin + L-Phenylalanine + Oxygen <=> Dihydrobiopterin + L-Tyrosine + H2O (R01795, EC 1.14.16.1). Catalysed by phenylalanine-4-hydroxylase: FAZ98_14070.
Quinate <=> 3-Dehydroquinate. Quinate + NAD+ <=> 3-Dehydroquinate + NADH + H+ (R01872, EC 1.1.1.24). Catalysed by quinate/shikimate dehydrogenase (NAD+): FAZ98_32385.
Quinate <=> 3-Dehydroquinate. Quinate + PQQ <=> PQQH2 + 3-Dehydroquinate (R01873, EC 1.1.5.8). Catalysed by quinate dehydrogenase (quinone): FAZ98_17630.

[Modules complete in this genome]
Shikimate pathway, phosphoenolpyruvate + erythrose-4P => chorismate (M00022)
Tryptophan biosynthesis, chorismate => tryptophan (M00023)
Phenylalanine biosynthesis, chorismate => phenylpyruvate => phenylalanine (M00024)
Tyrosine biosynthesis, chorismate => HPP => tyrosine (M00025)
